# Phytohormone action > jasmonic acid > conjugation and degradation > SAM-dependent carboxyl methyltransferase

Organism: Salvia bowleyana
Source: MapMan bin assignment (PLAZA 5.0)

Genes assigned to this bin (1):
- SalBow7G2407

Identifier: 11.7.3.1
Parent bin: Phytohormone action > jasmonic acid > conjugation and degradation
